# Protein modification > phosphorylation > TKL protein kinase superfamily > protein kinase (LRR-XIV)

Organism: Fragaria vesca
Source: MapMan bin assignment (PLAZA 5.0)

Genes assigned to this bin (2):
- FvH4_2g08850
- FvH4_2g39760

Identifier: 18.4.1.14
Parent bin: Protein modification > phosphorylation > TKL protein kinase superfamily
